One subsystem of Gut microbiome atlas model msp_0912, a genome-scale metabolic model of unclassified Clostridiales 5 (metagenomic species pangenome msp_0912): 6 reactions.
The model file names no subsystems; reactions are grouped by the subsystem or pathway that their identifiers have in BiGG, VMH, KEGG or MetaCyc, so a group may be only a fragment of its pathway.

- H+ + H2CO3 <=> H2O + CO2 in the cytosol. Carbonic acid hydro-lyase (EC 4.2.1.1), no gene assigned.
- NADH + 2 H+ + Hydroxylamine => H2O + NAD + NH3 in the cytosol. Ammonia:(acceptor) oxidoreductase (EC 1.7.1.10, 1.7.99.1), no gene assigned.
- ADP + Carbamoylphosphate => ATP + H+ + Carbamate in the cytosol. ATP:carbamate phosphotransferase (EC 2.7.2.2), no gene assigned.
- 2 H+ + Nitrate + 2 Reducedferredoxin => H2O + Nitrite + 2 Oxidizedferredoxin in the cytosol. Nitrite:ferredoxin oxidoreductase (EC 1.7.7.2), no gene assigned.
- 2 H+ + Nitrite + Cytochrome c2+ => H2O + Cytochrome c3+ + NO in the cytosol. Ferrocytochrome-c:oxygen oxidoreductase (EC 1.7.2.1), no gene assigned.
- 8 H+ + Nitrite + 6 Reducedferredoxin => 2 H2O + NH3 + 6 Oxidizedferredoxin in the cytosol. Ammonia:ferredoxin oxidoreductase (EC 1.7.7.1), no gene assigned.

Subsystem: Nitrogen metabolism